Clavibacter nebraskensis VRP0068
================================

Carbohydrate-active enzymes of this genome, by CAZy family (locus or protein name [GenBank protein]).
Taxonomy ID: 31963
Lineage: cellular organisms; Bacteria; Bacillati; Actinomycetota; Actinomycetes; Micrococcales; Microbacteriaceae; Clavibacter
Glycoside Hydrolases (GH) in 47 proteins; GlycosylTransferases (GT) in 49 proteins; Polysaccharide Lyases (PL) in 3 proteins; Carbohydrate Esterases (CE) in 6 proteins; Carbohydrate-Binding Modules (CBM) in 8 proteins

GH1
  ACRQ4R_11165 [YDD55993.1]
  ACRQ4R_04265 [YDD57464.1]
GH2
  ACRQ4R_01635 [YDD56972.1]
  ACRQ4R_00645 [YDD56784.1]
  ACRQ4R_10505 [YDD55866.1]
GH3
  ACRQ4R_05065 [YDD57616.1]
  ACRQ4R_01295 (fragment) [YDD58120.1]
  ACRQ4R_04600 [YDD57526.1]
GH4
  ACRQ4R_01600 [YDD56965.1]
GH5+CBM2
  ACRQ4R_12005 [YDD56152.1]
GH10
  ACRQ4R_03990 [YDD57413.1]
  ACRQ4R_08345 [YDD55459.1]
GH13
  ACRQ4R_08550 (TreS) [YDD55497.1]
  ACRQ4R_07080 (TreZ) [YDD57997.1]
  ACRQ4R_07085 (TreY) [YDD57998.1]
  ACRQ4R_06905 [YDD58066.1]
  ACRQ4R_13845 [YDD56489.1]
  ACRQ4R_12465 [YDD56236.1]
  ACRQ4R_02420 [YDD57121.1]
  ACRQ4R_11810 (TreS) [YDD56115.1]
GH15
  ACRQ4R_04015 [YDD57418.1]
  ACRQ4R_05230 [YDD57648.1]
GH18
  ACRQ4R_00420 [YDD56740.1]
GH26
  ACRQ4R_13320 [YDD56395.1]
  ACRQ4R_11185 (OpgC) [YDD55997.1]
  ACRQ4R_13325 [YDD56396.1]
GH28
  ACRQ4R_14235 [YDD56561.1]
GH32
  ACRQ4R_01830 [YDD57010.1]
  ACRQ4R_01860 [YDD57015.1]
  ACRQ4R_01835 [YDD57011.1]
  ACRQ4R_02915 [YDD57211.1]
GH35
  ACRQ4R_13365 [YDD56404.1]
GH36
  ACRQ4R_01425 [YDD56932.1]
GH38
  ACRQ4R_01595 [YDD56964.1]
  ACRQ4R_06195 [YDD57828.1]
GH51
  ACRQ4R_01370 [YDD56921.1]
GH68
  ACRQ4R_02920 [YDD57212.1]
GH114
  ACRQ4R_02080 [YDD57058.1]
GH127
  ACRQ4R_03805 [YDD57377.1]
GHnc
  ACRQ4R_08970 (MltG) [YDD55577.1]
  ACRQ4R_01535 [YDD56952.1]
GT1
  ACRQ4R_01815 [YDD57007.1]
  ACRQ4R_00830 [YDD56817.1]
  ACRQ4R_01395 [YDD56926.1]
  ACRQ4R_02215 [YDD57085.1]
GT2
  ACRQ4R_11515 [YDD56059.1]
  ACRQ4R_06290 [YDD57847.1]
  ACRQ4R_11200 [YDD56000.1]
  ACRQ4R_04940 [YDD57592.1]
  ACRQ4R_04965 [YDD57597.1]
  ACRQ4R_04950 [YDD57594.1]
  ACRQ4R_10340 [YDD55833.1]
  ACRQ4R_04955 [YDD57595.1]
  ACRQ4R_06650 [YDD57916.1]
  ACRQ4R_04935 [YDD57591.1]
  ACRQ4R_11390 [YDD56036.1]
  ACRQ4R_07995 (fragment) [YDD55391.1]
  ACRQ4R_14205 [YDD56555.1]
GT2+GT2
  ACRQ4R_03975 [YDD57411.1]
GT4
  ACRQ4R_08540 [YDD55495.1]
  ACRQ4R_13305 [YDD56392.1]
  ACRQ4R_04890 [YDD57582.1]
  ACRQ4R_08570 (GlgA) [YDD55501.1]
  ACRQ4R_07945 [YDD55382.1]
  ACRQ4R_04725 [YDD57551.1]
  ACRQ4R_03935 [YDD57403.1]
  ACRQ4R_14655 [YDD56640.1]
  ACRQ4R_03945 [YDD57405.1]
  ACRQ4R_02210 [YDD57084.1]
  ACRQ4R_03375 [YDD57297.1]
  ACRQ4R_03380 [YDD57298.1]
  ACRQ4R_07970 [YDD55386.1]
GT9
  ACRQ4R_13335 [YDD56398.1]
  ACRQ4R_13295 [YDD58098.1]
  ACRQ4R_13245 [YDD56382.1]
GT20
  ACRQ4R_05295 [YDD57661.1]
GT28
  ACRQ4R_09290 (MurG) [YDD55631.1]
GT35
  ACRQ4R_06910 (GlgP) [YDD57964.1]
GT39
  ACRQ4R_11825 [YDD56118.1]
GT51
  ACRQ4R_04455 [YDD57499.1]
  ACRQ4R_04435 [YDD57496.1]
GT83
  ACRQ4R_11645 [YDD56084.1]
GT94
  ACRQ4R_03980 [YDD57412.1]
GT119
  ACRQ4R_09295 (FtsW) [YDD55632.1]
  ACRQ4R_00105 [YDD56681.1]
GTnc
  ACRQ4R_03560 [YDD57331.1]
  ACRQ4R_06300 [YDD57849.1]
  ACRQ4R_13300 [YDD56391.1]
  ACRQ4R_05010 [YDD57606.1]
  ACRQ4R_07985 [YDD55389.1]
PL1
  ACRQ4R_13340 [YDD56399.1]
PLnc
  ACRQ4R_03915 [YDD57399.1]
  ACRQ4R_03920 (fragment) [YDD57400.1]
CE7
  ACRQ4R_00850 [YDD56821.1]
CE8+CE8
  ACRQ4R_01230 (fragment) [YDD56894.1]
CE8+CE8+CE8
  ACRQ4R_01235 [YDD56895.1]
CE9
  ACRQ4R_10615 (NagA) [YDD55887.1]
CE14
  ACRQ4R_10835 [YDD55931.1]
  ACRQ4R_11130 (McA) [YDD55986.1]
CBM22+GH10
  ACRQ4R_08350 [YDD55460.1]
CBM48+GH13
  ACRQ4R_07090 (GlgX) [YDD57999.1]
  ACRQ4R_06900 (GlgB) [YDD57963.1]
  ACRQ4R_03635 (GlgX) [YDD57346.1]
  ACRQ4R_06920 [YDD57966.1]
CBM50+CBM50+CBM50+GH184
  ACRQ4R_09355 [YDD55644.1]
CBM63
  ACRQ4R_00730 (fragment) [YDD58116.1]